Beta-alanine biosynthesis I

Organism: Oryza rufipogon
Source: Plant Reactome R-ORU-1119567; GO: beta-alanine biosynthetic process (GO:0019483)

Inferred computationally, by protein orthology, from the curated rice pathway; names of forms and residue numbers follow that pathway's proteins.

Part of: Amino acid biosynthesis

Steps, following the curated links (steps without a link are placed after those that make their inputs):

Step 1. Conversion of 1,3-diaminopropane to 3-aminopropionaldehyde
Reaction: 1,3-diaminopropane + H2O + O2 => 3-aminopropionaldehyde + NH3 + H2O2
Compartment: cytosol
Enzyme or catalyst: Amine oxidase, primary methylamine oxidase activity (EC 1.4.3.21)
Where:
  1,3-diaminopropane = trimethylenediamine
  3-aminopropionaldehyde = 3-aminopropanal
  Amine oxidase = any of ORUFI07G20170, ORUFI06G14510, ORUFI04G01920
Leads to: step 4

Step 2. Conversion of spermidine to spermine
Reaction: SPM + H2O2 + 3-aminopropionaldehyde => O2 + SPN + H2O
Compartment: cytosol
Enzyme or catalyst: ORUFI01G31520 [plasma membrane], spermine oxidase activity (EC 1.5.3.16)
Where:
  SPM = spermidine(3+)
  SPN = spermine(4+)

Step 3. Conversion of spermine to spermidine
Reaction: SPN + O2 + H2O => SPM + H2O2 + 3-aminopropionaldehyde
Compartment: cytosol
Enzyme or catalyst: ORUFI09G08340 [plasma membrane], spermine oxidase activity (EC 1.5.3.16)

Step 4. Conversion of 3-aminopropionaldehyde to beta-alanine
Reaction: 3-aminopropionaldehyde + NAD(P)+ + H2O => b-Ala + NAD(P)H
Compartment: cytosol
Enzyme or catalyst: Aldehyde dehydrogenase, aldehyde dehydrogenase (NAD+) activity (EC 1.2.1.3)
Where:
  NAD(P)+ = any of NAD+, NADP+
  b-Ala = beta-alanine zwitterion
  NAD(P)H = any of NADH, NADPH
  Aldehyde dehydrogenase = any of ORUFI09G12570, ORUFI04G21850

Members (7): ORUFI01G31520, ORUFI04G01920, ORUFI04G21850, ORUFI06G14510, ORUFI07G20170, ORUFI09G08340, ORUFI09G12570